A KEGG organism pathway
Organism: Natronococcus occultus (Prokaryotes > Archaea > Methanobacteriota > Natronococcus)
Genes are placed on KEGG's reference pathway by orthology. The organism may not use every step.

## Reaction sequence 1
Step 1: GTP => (8S)-3',8-Cyclo-7,8-dihydroguanosine 5'-triphosphate. GTP + S-Adenosyl-L-methionine + Reduced acceptor <=> (8S)-3',8-Cyclo-7,8-dihydroguanosine 5'-triphosphate + 5'-Deoxyadenosine + L-Methionine + Acceptor (R09394, EC 4.1.99.22). Catalysed by GTP 3',8-cyclase: Natoc_1821.
Step 2: (8S)-3',8-Cyclo-7,8-dihydroguanosine 5'-triphosphate => Precursor Z. (8S)-3',8-Cyclo-7,8-dihydroguanosine 5'-triphosphate + H2O <=> Precursor Z + Diphosphate (R11372, EC 4.6.1.17). Catalysed by cyclic pyranopterin monophosphate synthase: Natoc_1365.
Step 3: Precursor Z => Molybdopterin. Precursor Z + 2 Thiocarboxy-[sulfur-carrier protein] <=> Molybdopterin + 2 Sulfur-carrier protein (R09395, EC 2.8.1.12). Catalysed by molybdopterin synthase catalytic subunit: Natoc_2373.
Step 4: Molybdopterin => Adenylated molybdopterin. ATP + Molybdopterin <=> Diphosphate + Adenylated molybdopterin (R09726, EC 2.7.7.75). Catalysed by molybdopterin adenylyltransferase: Natoc_0270, Natoc_0782.
Step 5: Adenylated molybdopterin => Molybdoenzyme molybdenum cofactor. Adenylated molybdopterin + Molybdate <=> Molybdoenzyme molybdenum cofactor + AMP + H2O (R09735, EC 2.10.1.1). Catalysed by molybdopterin molybdotransferase: Natoc_2024, Natoc_2029.

## Further reactions
  7,8-Dihydroneopterin 3'-triphosphate => 7,8-Dihydroneopterin. 7,8-Dihydroneopterin 3'-triphosphate + 3 H2O <=> 7,8-Dihydroneopterin + 3 Orthophosphate (R04620, EC 3.1.3.1). Catalysed by alkaline phosphatase: Natoc_3998.
  7,8-Dihydroneopterin => 6-(Hydroxymethyl)-7,8-dihydropterin. 7,8-Dihydroneopterin <=> Glycolaldehyde + 6-(Hydroxymethyl)-7,8-dihydropterin (R03504, EC 4.1.2.25). Catalysed by dihydroneopterin aldolase: Natoc_0280.
  6-(Hydroxymethyl)-7,8-dihydropterin => 6-Hydroxymethyl-7,8-dihydropterin diphosphate. ATP + 6-(Hydroxymethyl)-7,8-dihydropterin <=> AMP + 6-Hydroxymethyl-7,8-dihydropterin diphosphate (R03503, EC 2.7.6.3). Catalysed by 2-amino-4-hydroxy-6-hydroxymethyldihydropteridine diphosphokinase: Natoc_1726.
  6-(Hydroxymethyl)-7,8-dihydropterin => Dihydropteroate. 6-(Hydroxymethyl)-7,8-dihydropterin + 4-Aminobenzoate <=> Dihydropteroate + H2O (R03066, EC 2.5.1.15). Catalysed by dihydropteroate synthase: Natoc_1725; dihydrofolate synthase / dihydropteroate synthase: Natoc_1904, Natoc_2214.
  6-Hydroxymethyl-7,8-dihydropterin diphosphate => Dihydropteroate. 6-Hydroxymethyl-7,8-dihydropterin diphosphate + 4-Aminobenzoate <=> Diphosphate + Dihydropteroate (R03067, EC 2.5.1.15). Catalysed by dihydropteroate synthase: Natoc_1725; dihydrofolate synthase / dihydropteroate synthase: Natoc_1904, Natoc_2214.
  Dihydropteroate => Dihydrofolate. ATP + Dihydropteroate + L-Glutamate <=> ADP + Orthophosphate + Dihydrofolate (R02237, EC 6.3.2.12). Catalysed by dihydrofolate synthase / dihydropteroate synthase: Natoc_1904, Natoc_2214.
  Dihydrofolate <=> Tetrahydrofolate. Tetrahydrofolate + NAD+ <=> Dihydrofolate + NADH + H+ (R00936, EC 1.5.1.3). Catalysed by dihydrofolate reductase: Natoc_1551.
  Dihydrofolate <=> Tetrahydrofolate. Tetrahydrofolate + NADP+ <=> Dihydrofolate + NADPH + H+ (R00939, EC 1.5.1.3). Catalysed by dihydrofolate reductase: Natoc_1551.
  7,8-Dihydroneopterin 3'-triphosphate => 6-Carboxy-5,6,7,8-tetrahydropterin. 7,8-Dihydroneopterin 3'-triphosphate + H2O <=> 6-Carboxy-5,6,7,8-tetrahydropterin + Acetaldehyde + Triphosphate (R09959, EC 4.1.2.50). Catalysed by 6-pyruvoyltetrahydropterin/6-carboxytetrahydropterin synthase: Natoc_0920, Natoc_1643.
  6-Carboxy-5,6,7,8-tetrahydropterin => 7-Carboxy-7-carbaguanine. 6-Carboxy-5,6,7,8-tetrahydropterin <=> 7-Carboxy-7-carbaguanine + Ammonia (R10002, EC 4.3.99.3). Catalysed by 7-carboxy-7-deazaguanine synthase: Natoc_0919.
  7-Carboxy-7-carbaguanine => 7-Cyano-7-carbaguanine. 2 ATP + Ammonia + 7-Carboxy-7-carbaguanine <=> 2 AMP + 2 Diphosphate + 7-Cyano-7-carbaguanine (R09978, EC 6.3.4.20). Catalysed by 7-cyano-7-deazaguanine synthase: Natoc_0918.
  7,8-Dihydroneopterin 3'-triphosphate => 6-Pyruvoyltetrahydropterin. 7,8-Dihydroneopterin 3'-triphosphate <=> 6-Pyruvoyltetrahydropterin + Triphosphate (R04286, EC 4.2.3.12). Catalysed by 6-pyruvoyltetrahydropterin/6-carboxytetrahydropterin synthase: Natoc_0920, Natoc_1643.
  GTP => 7,8-Dihydroneopterin 2',3'-cyclic phosphate. GTP + H2O <=> 7,8-Dihydroneopterin 2',3'-cyclic phosphate + Formate + Diphosphate (R10348, EC 3.5.4.39). Catalysed by GTP cyclohydrolase IV: Natoc_0334.
  Dihydrofolate <=> Folate. Dihydrofolate + NAD+ <=> Folate + NADH + H+ (R02235, EC 1.5.1.3). Catalysed by dihydrofolate reductase: Natoc_1551.
  Folate => Tetrahydrofolate. Tetrahydrofolate + 2 NAD+ <=> Folate + 2 NADH + 2 H+ (R00937, EC 1.5.1.3). Catalysed by dihydrofolate reductase: Natoc_1551.
  Folate => Tetrahydrofolate. Tetrahydrofolate + 2 NADP+ <=> Folate + 2 NADPH + 2 H+ (R00940, EC 1.5.1.3). Catalysed by dihydrofolate reductase: Natoc_1551.
  Dihydrofolate <=> Folate. Dihydrofolate + NADP+ <=> Folate + NADPH + H+ (R02236, EC 1.5.1.3). Catalysed by dihydrofolate reductase: Natoc_1551.
  4a-Hydroxytetrahydrobiopterin => Dihydrobiopterin. 4a-Hydroxytetrahydrobiopterin <=> Dihydrobiopterin + H2O (R04734, EC 4.2.1.96). Catalysed by 4a-hydroxytetrahydrobiopterin dehydratase: Natoc_1849, Natoc_2033.
  7,8-Dihydrobiopterin => Tetrahydrobiopterin. Tetrahydrobiopterin + NADP+ <=> 7,8-Dihydrobiopterin + NADPH + H+ (R11765, EC 1.5.1.3). Catalysed by dihydrofolate reductase: Natoc_1551.
  Molybdoenzyme molybdenum cofactor => Guanylyl molybdenum cofactor. Molybdoenzyme molybdenum cofactor + GTP <=> Guanylyl molybdenum cofactor + Diphosphate (R11581, EC 2.7.7.77). Catalysed by molybdenum cofactor guanylyltransferase: Natoc_3782.
  Molybdoenzyme molybdenum cofactor => Cytidylyl molybdenum cofactor. Molybdoenzyme molybdenum cofactor + CTP <=> Cytidylyl molybdenum cofactor + Diphosphate (R11582, EC 2.7.7.76). Catalysed by molybdenum cofactor cytidylyltransferase: Natoc_3135.
  5-Phospho-alpha-D-ribose 1-diphosphate + 4-Hydroxybenzoate => 4-(beta-D-Ribofuranosyl)phenol 5'-phosphate. 5-Phospho-alpha-D-ribose 1-diphosphate + 4-Hydroxybenzoate <=> 4-(beta-D-Ribofuranosyl)phenol 5'-phosphate + CO2 + Diphosphate (R11102, EC 2.4.2.54). Catalysed by beta-ribofuranosylaminobenzene 5'-phosphate synthase: Natoc_3775.

## Compounds on the reference map, across all species
GTP; Tetrahydrofolate; 5-Phospho-alpha-D-ribose 1-diphosphate; 4-Hydroxybenzoate; Chorismate; Glycolaldehyde; Dihydrobiopterin; Tetrahydrobiopterin; Dihydrofolate; Folate; 4-Aminobenzoate; Sepiapterin; Dihydropteroate; 5,6,7,8-Tetrahydromethanopterin; 6-(Hydroxymethyl)-7,8-dihydropterin; 2,5-Diamino-6-(5-phospho-D-ribosylamino)pyrimidin-4(3H)-one; Pyrimidodiazepine; 7,8-Dihydrobiopterin; THF-polyglutamate; 6-Pyruvoyltetrahydropterin; 6-Lactoyl-5,6,7,8-tetrahydropterin; 6-Hydroxymethyl-7,8-dihydropterin diphosphate; 7,8-Dihydroneopterin; 7,8-Dihydroneopterin 3'-triphosphate; Formamidopyrimidine nucleoside triphosphate; 2,5-Diaminopyrimidine nucleoside triphosphate; Molybdopterin; Dihydroneopterin phosphate; Neopterin; 7,8-Dihydromethanopterin; 2,5-Diamino-6-(5'-triphosphoryl-3',4'-trihydroxy-2'-oxopentyl)-amino-4-oxopyrimidine; Biopterin; THF-L-glutamate; 4-Amino-4-deoxychorismate; 4a-Hydroxytetrahydrobiopterin; 7-Cyano-7-carbaguanine; 7-Aminomethyl-7-carbaguanine; Molybdoenzyme molybdenum cofactor; Precursor Z; Tetrahydrosarcinapterin; Adenylated molybdopterin; Guanylyl molybdenum cofactor; 6-Carboxy-5,6,7,8-tetrahydropterin; 7-Carboxy-7-carbaguanine; L-threo-Tetrahydrobiopterin; 4-(beta-D-Ribofuranosyl)aniline 5'-phosphate; N-[(7,8-Dihydropterin-6-yl)methyl]-4-(beta-D-ribofuranosyl)aniline 5'-phosphate; 7,8-Dihydroneopterin 2'-phosphate; 7,8-Dihydroneopterin 2',3'-cyclic phosphate; 5,6,7,8-Tetrahydromonapterin; 7,8-Dihydromonapterin; 7,8-Dihydroxanthopterin; 7,8-Dihydromonapterin 3'-triphosphate; 4-(beta-D-Ribofuranosyl)phenol 5'-phosphate; (8S)-3',8-Cyclo-7,8-dihydroguanosine 5'-triphosphate; Cytidylyl molybdenum cofactor; Thio-molybdenum cofactor; 6-(1'-Hydroxy-2'-oxopropyl)-tetrahydropterin

The pathway described above: Folate biosynthesis - Natronococcus occultus
KEGG pathway nou00790
Class: Metabolism > Metabolism of cofactors and vitamins

## Modules complete in this genome
  Molybdenum cofactor biosynthesis, GTP => molybdenum cofactor (M00880)

## Related pathways
  Purine metabolism; Benzoate degradation; Phenylalanine, tyrosine and tryptophan biosynthesis; One carbon pool by folate; Methane metabolism
